Progesterone-mediated oocyte maturation - Sphaerodactylus townsendi (Townsend's least gecko)
KEGG pathway stow04914
Organism: Sphaerodactylus townsendi (Townsend's least gecko) (Eukaryotes > Animals > Reptiles > Squamata)
Genes are placed on KEGG's reference pathway by orthology. The organism may not use every step.
Class: Organismal Systems > Endocrine system

Interactions and regulation (reference wiring, genes placed by orthology):
  Key: -> activation, -| inhibition, => induced expression, =| repressed expression, --- binding, -+- dissociation, ..> indirect effect, -/- lost interaction, ... state change.
  SPDYA -> CDK1; CDK2
  Progesterone -> PGR
  PGR -> PIK3CB group (PIK3CB, PIK3CA, PIK3CD, PIK3R3, PIK3R1, 125444496 [PIK3CA_B_D], 125432754 [PIK3R1_2_3]); MAPK8 group (MAPK8, MAPK14, MAPK13, MAPK11, 125427657 [JNK], 125440222 [JNK])
  GNAI2/GNAI3/GNAI1 -| ADCY1 group (ADCY1, ADCY2, ADCY3, ADCY4, ADCY5, ADCY6, ADCY7, ADCY9)
  ADCY1 group is linked to PRKACA/PRKACB via 3',5'-Cyclic AMP
  AURKA -> CPEB1 group (CPEB1, CPEB4, CPEB3, 125439591 [CPEB]) (phosphorylation)
  MAPK3 -> RPS6KA2 group (RPS6KA2, RPS6KA3, RPS6KA1, RPS6KA6) (phosphorylation)
  RPS6KA2 group -> BUB1 (phosphorylation)
  RPS6KA2 group -| PKMYT1 (phosphorylation)
  PKMYT1 -| CDK1 (phosphorylation)
  BUB1 ..> MAD2L1/MAD2L2/125431387 [MAD1]
  HSP90AB1/125426750 [HSP90A]/125426751 [HSP90A] -> MOS
  PLK1 -> CDC25C/CDC25A (phosphorylation)
  CDC25C/CDC25A -> CDK1 (dephosphorylation)
  INS/125426313 [INS] -> IGF1R
  IGF1R ..> PIK3CB group; KRAS/125444900 [KRAS]
  PIK3CB group is linked to AKT3/AKT1 via Phosphatidylinositol-3,4,5-trisphosphate/1-Phosphatidyl-1D-myo-inositol 3,4-bisphosphate
  AKT3/AKT1 -> PDE3B (phosphorylation)
  KRAS/125444900 [KRAS] -> BRAF/RAF1/ARAF
  IGF1 -> IGF1R
  CCNB1 --- CDK1

Genes:
  PIK3CB (125437957): phosphatidylinositol 4,5-bisphosphate 3-kinase catalytic subunit beta isoform [K00922; EC 2.7.1.153]
  PIK3CA (125438330): LOW QUALITY PROTEIN: phosphatidylinositol 4,5-bisphosphate 3-kinase catalytic subunit alpha isoform [K00922; EC 2.7.1.153]
  125444496: phosphatidylinositol 4,5-bisphosphate 3-kinase catalytic subunit alpha isoform-like isoform X1 [K00922; EC 2.7.1.153]
  PIK3CD (125445925): LOW QUALITY PROTEIN: phosphatidylinositol 4,5-bisphosphate 3-kinase catalytic subunit delta isoform [K00922; EC 2.7.1.153]
  CDK1 (125437804): cyclin-dependent kinase 1 [K02087; EC 2.7.11.22, 2.7.11.23]
  BUB1 (125424713): mitotic checkpoint serine/threonine-protein kinase BUB1 [K02178; EC 2.7.11.1]
  CDK2 (125429620): cyclin-dependent kinase 2 [K02206; EC 2.7.11.22]
  MAD2L1 (125440014): mitotic spindle assembly checkpoint protein MAD2A [K02537]
  CPEB1 (125424622): cytoplasmic polyadenylation element-binding protein [K02602]
  CPEB4 (125428305): cytoplasmic polyadenylation element-binding protein [K02602]
  CPEB3 (125438307): cytoplasmic polyadenylation element-binding protein [K02602]
  125439591: cytoplasmic polyadenylation element-binding protein [K02602]
  125432754: phosphatidylinositol 3-kinase regulatory subunit beta-like [K02649]
  PIK3R3 (125433242): phosphatidylinositol 3-kinase regulatory subunit gamma [K02649]
  PIK3R1 (125436164): phosphatidylinositol 3-kinase regulatory subunit alpha isoform X1 [K02649]
  ANAPC1 (125424775): anaphase-promoting complex subunit 1 isoform X1 [K03348]
  ANAPC2 (125441489): anaphase-promoting complex subunit 2 [K03349]
  CDC27 (125444869): cell division cycle protein 27 homolog isoform X1 [K03350]
  ANAPC4 (125439955): anaphase-promoting complex subunit 4 [K03351]
  ANAPC5 (125442501): LOW QUALITY PROTEIN: anaphase-promoting complex subunit 5 [K03352]
  CDC16 (125430580): cell division cycle protein 16 homolog [K03353]
  ANAPC7 (125442500): LOW QUALITY PROTEIN: anaphase-promoting complex subunit 7 [K03354]
  CDC23 (125429428): LOW QUALITY PROTEIN: cell division cycle protein 23 homolog [K03355]
  ANAPC10 (125439750): anaphase-promoting complex subunit 10 [K03357]
  ANAPC11 (125428274): anaphase-promoting complex subunit 11 [K03358]
  CDC26 (125441726): anaphase-promoting complex subunit CDC26 [K03359]
  HSP90AB1 (125425582): heat shock protein HSP 90-beta [K04079]
  125426750: heat shock protein HSP 90-alpha [K04079]
  125426751: heat shock protein HSP 90-alpha-like [K04079]
  PRKACA (125428187): LOW QUALITY PROTEIN: cAMP-dependent protein kinase catalytic subunit alpha [K04345; EC 2.7.11.11]
  PRKACB (125432825): cAMP-dependent protein kinase catalytic subunit beta isoform X1 [K04345; EC 2.7.11.11]
  BRAF (125434335): serine/threonine-protein kinase B-raf isoform X1 [K04365; EC 2.7.11.1]
  RAF1 (125429531): RAF proto-oncogene serine/threonine-protein kinase isoform X1 [K04366; EC 2.7.11.1]
  MOS (125439316): LOW QUALITY PROTEIN: proto-oncogene serine/threonine-protein kinase mos [K04367; EC 2.7.11.1]
  MAPK3 (125444669): mitogen-activated protein kinase 3 [K04371; EC 2.7.11.24]
  RPS6KA2 (125427937): ribosomal protein S6 kinase alpha-2 [K04373; EC 2.7.11.1]
  RPS6KA3 (125430945): ribosomal protein S6 kinase alpha-3 [K04373; EC 2.7.11.1]
  RPS6KA1 (125435253): ribosomal protein S6 kinase alpha-1 isoform X1 [K04373; EC 2.7.11.1]
  RPS6KA6 (125442950): ribosomal protein S6 kinase alpha-6 [K04373; EC 2.7.11.1]
  125427657: mitogen-activated protein kinase 9 isoform X1 [K04440; EC 2.7.11.24]
  MAPK8 (125437878): mitogen-activated protein kinase 8 isoform X1 [K04440; EC 2.7.11.24]
  125440222: mitogen-activated protein kinase 10 isoform X1 [K04440; EC 2.7.11.24]
  MAPK14 (125433598): mitogen-activated protein kinase 14 isoform X1 [K04441; EC 2.7.11.24]
  MAPK13 (125433664): mitogen-activated protein kinase 13 isoform X1 [K04441; EC 2.7.11.24]
  MAPK11 (125434206): mitogen-activated protein kinase 11 isoform X1 [K04441; EC 2.7.11.24]
  AKT3 (125426629): RAC-gamma serine/threonine-protein kinase [K04456; EC 2.7.11.1]
  AKT1 (125426854): RAC-alpha serine/threonine-protein kinase [K04456; EC 2.7.11.1]
  125426313: insulin-like [K04526]
  INS (125426951): insulin [K04526]
  GNAI2 (125427795): guanine nucleotide-binding protein G(i) subunit alpha [K04630]
  GNAI3 (125432522): guanine nucleotide-binding protein G(i) subunit alpha [K04630]
  GNAI1 (125434752): guanine nucleotide-binding protein G(i) subunit alpha [K04630]
  IGF1R (125424423): insulin-like growth factor 1 receptor [K05087; EC 2.7.10.1]
  IGF1 (125435887): insulin-like growth factor I [K05459]
  CDC25C (125429658): M-phase inducer phosphatase 3 isoform X1 [K05867; EC 3.1.3.48]
  CCNB1 (125437215): G2\/mitotic-specific cyclin-B1 [K05868]
  CCNA1 (125431594): cyclin-A1 isoform X1 [K06627]
  CCNA2 (125439892): cyclin-A2 [K06627]
  PLK1 (125430612): serine/threonine-protein kinase PLK1 [K06631; EC 2.7.11.21]
  PKMYT1 (125444892): membrane-associated tyrosine- and threonine-specific cdc2-inhibitory kinase [K06633; EC 2.7.11.1]
  CDC25A (125440879): M-phase inducer phosphatase 1 [K06645; EC 3.1.3.48]
  125431387: mitotic spindle assembly checkpoint protein MAD1-like [K06679]
  KRAS (125434327): GTPase KRas isoform X1 [K07827]
  125444900: GTPase HRas-like [K07827]
  ADCY1 (125440744): adenylate cyclase type 1 isoform X1 [K08041; EC 4.6.1.1]
  ADCY2 (125443640): LOW QUALITY PROTEIN: adenylate cyclase type 2 [K08042; EC 4.6.1.1]
  ADCY3 (125444508): adenylate cyclase type 3 [K08043; EC 4.6.1.1]
  ADCY4 (125445159): adenylate cyclase type 4 isoform X1 [K08044; EC 4.6.1.1]
  ADCY5 (125425933): adenylate cyclase type 5 isoform X1 [K08045; EC 4.6.1.1]
  ADCY6 (125428400): adenylate cyclase type 6 isoform X1 [K08046; EC 4.6.1.1]
  ADCY7 (125443684): adenylate cyclase type 7 [K08047; EC 4.6.1.1]
  ADCY9 (125431155): adenylate cyclase type 9 isoform X1 [K08049; EC 4.6.1.1]
  PGR (125431993): progesterone receptor [K08556]
  SPDYA (125441736): speedy [K08694]
  STK10 (125429720): serine/threonine-protein kinase 10 [K08837; EC 2.7.11.1]
  ARAF (125429274): serine/threonine-protein kinase A-Raf [K08845; EC 2.7.11.1]
  KIF22 (125445094): kinesin-like protein KIF22 [K10403]
  AURKA (125433399): aurora kinase A [K11481; EC 2.7.11.1]
  ANAPC13 (125437610): anaphase-promoting complex subunit 13 [K12456]
  PDE3B (125425778): cGMP-inhibited 3',5'-cyclic phosphodiesterase B isoform X1 [K13296; EC 3.1.4.17]
  MAD2L2 (125445438): LOW QUALITY PROTEIN: mitotic spindle assembly checkpoint protein MAD2B [K13728]
  CCNB2 (125424465): G2\/mitotic-specific cyclin-B2 [K21770]
  CCNB3 (125442355): G2\/mitotic-specific cyclin-B3 isoform X1 [K21771]
  125425536: anaphase-promoting complex subunit 15-like isoform X1 [K25228]
  ANAPC15 (125431883): anaphase-promoting complex subunit 15 [K25228]
  ANAPC16 (125437397): anaphase-promoting complex subunit 16 [K25229]
